Organism: Solanum lycopersicum
Source: TomatoCyc table of 20230103 (computationally predicted pathway/genome database)

Reactions in order:
1. a tetrahydrofolate + n-1 H2O => 5,6,7,8-tetrahydrofolate + n-1 L-glutamate (EC 3.4.19.9)
   enzyme: Folatepolyglutamate(n), encoded by Solyc07g062270.3, Solyc07g062280.3, Solyc10g007410.4

Genes (3): GGH1, GGH3, Solyc10g007410

This is the pathway glutamate removal from folates

Identifier: PWY-2161B
Pathway class: Folate Biosynthesis
Evidence in the reference record: computational

Summary (from the reference record of this pathway):
General Background Folates are required in a variety of reactions (known as one-carbon metabolism) in both bacterial and mammalian tissues, where they act as carriers of one-carbon units in various oxidation states. These one-carbon units are utilized in the biosynthesis of various cellular components, including glycine, methionine, formylmethionine, thymidylate, pantothenate and purine nucleotides. During folate biosynthesis the enzyme EC 6.3.2.12, dihydrofolate synthase, adds an L-glutamate residue to 7,8-dihydropteroate, resulting in 7,8-dihydrofolate monoglutamate, also known as H2PteGlu1. This molecule in turn is reduced by dihydrofolate reductase to tetrahydropteroyl mono-L-glutamate (tetrahydrofolate, H4PteGlu1, or THF) (see superpathway of tetrahydrofolate biosynthesis and salvage). THF can then be converted to several other folate molecules [PMID 11501996] (see folate transformations I). However, most folate molecules are further modified in cells by successive additions of L-glutamate residues, forming folate polyglutamates (or folylpoly-γ-glutamates) (see folate polyglutamylation). Most of the glutamate residues are added by γ-carboxy-linked polyglutamylation via an amide linkage to the γ-carboxylate group of the folate or folate derivative. Since these isopeptide bonds are different from the more common α-carboxyl-linked amide bonds, they are not hydrolyzed by most peptidases or proteases. About This Pathway As vertebrates are not able to synthesize folate in vivo, they are absolutely dependent on nutritional sources, making folate a vitamin. Food folates exist mainly as the polyglutamylated forms N5-methyl-tetrahydrofolate (N5-methyl-H4PteGlun) and N10-formyl-tetrahydrofolate (N10-formyl-H4PteGlun) [PMID 405403]. In animals, during the absorption of food folates, which are usually polyglutamylated, the folate derivatives are hydrolyzed to a mono-glutamate level prior to transport by the enzyme EC 3.4.19.9, γ-glutamyl hydrolase. The monoglutamylated forms are then metabolized within the enterocyte into N5-methyl-tetrahydropteroyl mono-L-glutamate. This monoglutamyl folate coenzyme is the plasma form of the vitamin [PMID 13906633, 2736319], and is transported to peripheral tissues where it is demethylated by the vitamin B12-dependent EC 2.1.1.13, methionine synthase, to monoglutamyl tetrahydrofolate (H4PteGlu1). γ-Glutamyl hydrolases were characterized from multiple sources, and exhibit either endo- or exopeptidase activity, depending on the organism and tissue of origin [PMID 6547136]. In mammals they are often lysosomal with an acidic pH optimum [PMID 2174100]. The enzyme is often sulfhydryl and zinc dependent [PMID 2867095, 2341911], may be heavily glycosylated [PMID 1150668, 8343522], and has molecular mass between 50 and 150 kDa.
